Protein translocation > nucleus > nuclear pore complex (NPC) > outer ring > scaffold nucleoporin *(NUP96/MOS3)
Solanum tuberosum, MapMan bin assignment (Mercator4 v7, UniTato)

Identifier: 23.5.1.1.4
Parent bin: Protein translocation > nucleus > nuclear pore complex (NPC) > outer ring

Genes assigned to this bin (1):
- Soltu.DM.03G031300
